FoxO signaling pathway - Labeo rohita (rohu)
KEGG pathway lroh04068
Organism: Labeo rohita (rohu) (Eukaryotes > Animals > Fishes > Cypriniformes)
The steps and any description are KEGG's general ones. This genome's genes are matched to them by orthology.
Class: Environmental Information Processing > Signal transduction

The forkhead box O (FOXO) family of transcription factors regulates the expression of genes in cellular physiological events including apoptosis, cell-cycle control, glucose metabolism, oxidative stress resistance, and longevity. A central regulatory mechanism of FOXO proteins is phosphorylation by the serine-threonine kinase Akt/protein kinase B (Akt/PKB), downstream of phosphatidylinositol 3-kinase (PI3K), in response to insulin or several growth factors. Phosphorylation at three conserved residues results in the export of FOXO proteins from the nucleus to the cytoplasm, thereby decreasing expression of FOXO target genes. In contrast, the stress-activated c-Jun N-terminal kinase (JNK) and the energy sensing AMP-activated protein kinase (AMPK), upon oxidative and nutrient stress stimuli phosphorylate and activate FoxOs. Aside from PKB, JNK and AMPK, FOXOs are regulated by multiple players through several post-translational modifications, including phosphorylation, but also acetylation, methylation and ubiquitylation.

## Interactions and regulation (reference wiring, genes placed by orthology)
- Key: -> activation, -| inhibition, => induced expression, =| repressed expression, --- binding, -+- dissociation, ..> indirect effect, -/- lost interaction, ... state change.
- tgfb1b group (tgfb1b, tgfb1a, tgfb5, tgfb2, tgfb3) -> tgfbr1b group (tgfbr1b, tgfbr1a, tgfbr2l, tgfbr2b)
- tgfbr1b group -> smad3a/smad3b
- ADP -> stk11
- stk11 -> prkaa1 group (prkaa1, prkaa2, prkab1b, prkab1a, prkab2, prkag2a, prkag1, prkag3b, prkag2b); foxo1b group (foxo1b, foxo1a, foxo3a, foxo3b, foxo4, foxo6a) (phosphorylation)
- prkaa1 group -> foxo1b group (phosphorylation)
- AMP -> stk11
- smad4b group (smad4b, smad4a, smad10b, smad10a) -> smad3a/smad3b
- mapk9 group (mapk9, mapk10, mapk8b, mapk8a) -> foxo1b group (phosphorylation)
- nlk1/nlk2 -| foxo1b group (phosphorylation)
- igf1 -> igf1rb/igf1ra
- igf1rb/igf1ra -> irs1 group (irs1, irs4a, irs4b, irs2b, irs2a)
- irs1 group -> pik3cd group (pik3cd, pik3ca, pik3cb, pik3r1, pik3r3b, pik3r2, zgc:158659)
- pik3cd group -> Phosphatidylinositol-3,4,5-trisphosphate
- Phosphatidylinositol-3,4,5-trisphosphate -> pdpk1b/pdpk1a
- pdpk1b/pdpk1a -> chuk/ikbkb; akt3b group (akt3b, akt2l, akt3a, akt1, akt2, 127151836 [AKT]); sgk1 group (sgk1, sgk2b, sgk2a, sgk3, si:ch211-195b13.1) (phosphorylation)
- sgk1 group -| foxo1b group (phosphorylation)
- akt3b group -> chuk/ikbkb (phosphorylation)
- akt3b group -| foxo1b group (phosphorylation)
- chuk/ikbkb -| foxo1b group (phosphorylation)
- chuk/ikbkb -| ptenb/ptena
- ptenb/ptena -| Phosphatidylinositol-3,4,5-trisphosphate (dephosphorylation)
- ins/insb/127163542 [INS] -> insrb/insra
- insrb/insra -> irs1 group
- setd7 -| foxo1b group (methylation)
- L-Glutamate -> grm1b/grm1a
- grm1b/grm1a --- homer2 group (homer2, homer1, homer1b, homer3b, 127181066 [HOMER]); agap2
- homer2 group -> pik3cd group (indirect effect)
- agap2 -> pik3cd group (indirect effect)
- il6 -> stat3 (indirect effect)
- stat3 -> foxo1b group
- il10 -> stat3 (indirect effect)
- csnk1e -> foxo1b group (phosphorylation)
- mapk12b group (mapk12b, mapk11, mapk13, mapk14a, mapk14b, mapk12a, zgc:171775) -> foxo1b group (phosphorylation)
- cdk2 -| foxo1b group (phosphorylation)
- prmt1 -> foxo1b group (methylation)
- usp7 -| foxo1b group
- foxo1b group => ccnb1 group (ccnb1, ccnb2, ccnb3, 127180416 [CCNB1]); ccnd1/ccnd2a/ccnd2b; ccng2; cdkn2d; cdkn1a/cdkn1d; cdkn1bb/cdkn1ba; rbl2; plk1 group (plk1, plk2b, plk2a, plk3, plk4); gadd45gb.1 group (gadd45gb.1, gadd45aa, gadd45ab, gadd45ga, gadd45ba, gadd45bb); faslg; bcl2l11; tnfsf10; bcl6ab/bcl6aa; bnip3/bnip4/zgc:73226; atg12; gabarapl2 group (gabarapl2, gabarapa, gabarapb, zgc:92606); cat; sod2; atm; pck2/pck1; g6pc1b group (g6pc1b, g6pc3, g6pc1a.2, g6pc1a.1); il7r; klf2a/klf2b; s1pr1/s1pr4; rag1/rag2; fbxo25/fbxo32
- egf -> egfra/127156110 [EGFR]
- egfra/127156110 [EGFR] -> grb2b/grb2a
- grb2b/grb2a -> sos1/sos2
- sos1/sos2 -> hrasa group (hrasa, hrasb, kras, nras, zgc:55558)
- hrasa group -> braf group (braf, raf1a, raf1b, araf)
- braf group -> map2k1/map2k2b/map2k2a (phosphorylation)
- map2k1/map2k2b/map2k2a -> mapk3/mapk1 (phosphorylation)
- mapk3/mapk1 -| foxo1b group (phosphorylation)

## Genes
- pik3cd (127154480): phosphatidylinositol 4,5-bisphosphate 3-kinase catalytic subunit delta isoform [K00922; EC 2.7.1.153]
- zgc:158659 (127162255): phosphatidylinositol 4,5-bisphosphate 3-kinase catalytic subunit alpha isoform [K00922; EC 2.7.1.153]
- pik3ca (127172737): phosphatidylinositol 4,5-bisphosphate 3-kinase catalytic subunit alpha isoform [K00922; EC 2.7.1.153]
- pik3cb (127177108): LOW QUALITY PROTEIN: phosphatidylinositol 4,5-bisphosphate 3-kinase catalytic subunit beta isoform [K00922; EC 2.7.1.153]
- g6pc1b (127162940): glucose-6-phosphatase b [K01084; EC 3.1.3.9]
- g6pc3 (127173644): glucose-6-phosphatase 3 [K01084; EC 3.1.3.9]
- g6pc1a.2 (127174091): glucose-6-phosphatase catalytic subunit 1 [K01084; EC 3.1.3.9]
- g6pc1a.1 (127174092): glucose-6-phosphatase a, catalytic subunit, tandem duplicate 1 [K01084; EC 3.1.3.9]
- ptenb (127174135): phosphatidylinositol 3,4,5-trisphosphate 3-phosphatase and dual-specificity protein phosphatase PTEN isoform X1 [K01110; EC 3.1.3.16, 3.1.3.48, 3.1.3.67]
- ptena (127179724): phosphatase and tensin homolog A isoform X1 [K01110; EC 3.1.3.16, 3.1.3.48, 3.1.3.67]
- pck2 (127155629): phosphoenolpyruvate carboxykinase [GTP], mitochondrial [K01596; EC 4.1.1.32]
- pck1 (127166854): phosphoenolpyruvate carboxykinase, cytosolic [GTP] [K01596; EC 4.1.1.32]
- cdk2 (127161301): cyclin-dependent kinase 2 [K02206; EC 2.7.11.22]
- pik3r1 (127164849): LOW QUALITY PROTEIN: phosphatidylinositol 3-kinase regulatory subunit alpha [K02649]
- pik3r3b (127166520): phosphoinositide-3-kinase, regulatory subunit 3b (gamma) isoform X1 [K02649]
- pik3r2 (127176088): phosphatidylinositol 3-kinase regulatory subunit beta [K02649]
- hrasa (127156808): HRas proto-oncogene, GTPase a [K02833]
- hrasb (127168650): HRas proto-oncogene, GTPase b [K02833]
- sos1 (127172877): LOW QUALITY PROTEIN: son of sevenless homolog 1 [K03099]
- sos2 (127174997): son of sevenless homolog 2 [K03099]
- cat (127156393): catalase [K03781; EC 1.11.1.6]
- skp2 (127152634): LOW QUALITY PROTEIN: S-phase kinase-associated protein 2 [K03875]
- s1pr1 (127153945): sphingosine 1-phosphate receptor 1 [K04288]
- s1pr4 (127153938): sphingosine 1-phosphate receptor 4 [K04293]
- egf (127175864): pro-epidermal growth factor [K04357]
- 127156110: epidermal growth factor receptor [K04361; EC 2.7.10.1]
- egfra (127176285): epidermal growth factor receptor [K04361; EC 2.7.10.1]
- grb2b (127160635): growth factor receptor-bound protein 2b isoform X1 [K04364]
- grb2a (127167204): growth factor receptor-bound protein 2a [K04364]
- braf (127163979): serine/threonine-protein kinase B-raf isoform X1 [K04365; EC 2.7.11.1]
- raf1a (127154571): raf-1 proto-oncogene, serine/threonine kinase a isoform X1 [K04366; EC 2.7.11.1]
- raf1b (127172884): RAF proto-oncogene serine/threonine-protein kinase [K04366; EC 2.7.11.1]
- map2k1 (127180735): LOW QUALITY PROTEIN: dual specificity mitogen-activated protein kinase kinase 1 [K04368; EC 2.7.12.2]
- map2k2b (127153291): dual specificity mitogen-activated protein kinase kinase 2b [K04369; EC 2.7.12.2]
- map2k2a (127153476): dual specificity mitogen-activated protein kinase kinase 2a [K04369; EC 2.7.12.2]
- mapk3 (127162808): mitogen-activated protein kinase 3 [K04371; EC 2.7.11.24]
- mapk1 (127164820): mitogen-activated protein kinase 1 [K04371; EC 2.7.11.24]
- tgfbr2l (127170683): TGF-beta receptor type-2 [K04388; EC 2.7.11.30]
- tgfbr2b (127178642): TGF-beta receptor type-2 [K04388; EC 2.7.11.30]
- faslg (127183201): tumor necrosis factor ligand superfamily member 6 [K04389]
- gadd45gb.1 (127152353): growth arrest and DNA-damage-inducible, gamma b, tandem duplicate 1 [K04402]
- gadd45aa (127154806): growth arrest and DNA-damage-inducible, alpha, a [K04402]
- gadd45ab (127167386): growth arrest and DNA-damage-inducible, alpha, b [K04402]
- gadd45ga (127169699): growth arrest and DNA-damage-inducible, gamma a [K04402]
- gadd45ba (127173084): growth arrest and DNA-damage-inducible, beta a [K04402]
- gadd45bb (127173994): growth arrest and DNA-damage-inducible, beta b [K04402]
- mapk9 (127152220): mitogen-activated protein kinase 9 [K04440; EC 2.7.11.24]
- mapk10 (127152675): mitogen-activated protein kinase 10 isoform X1 [K04440; EC 2.7.11.24]
- mapk8b (127173973): mitogen-activated protein kinase 8 isoform X1 [K04440; EC 2.7.11.24]
- mapk8a (127174909): mitogen-activated protein kinase 8 isoform X1 [K04440; EC 2.7.11.24]
- zgc:171775 (127154860): STKc_p38 domain-containing protein [K04441; EC 2.7.11.24]
- mapk12b (127160702): mitogen-activated protein kinase 12b [K04441; EC 2.7.11.24]
- mapk11 (127160703): mitogen-activated protein kinase 11 [K04441; EC 2.7.11.24]
- mapk13 (127169462): mitogen-activated protein kinase 13 [K04441; EC 2.7.11.24]
- mapk14a (127169667): mitogen-activated protein kinase 14A isoform X1 [K04441; EC 2.7.11.24]
- mapk14b (127173065): LOW QUALITY PROTEIN: mitogen-activated protein kinase 14B [K04441; EC 2.7.11.24]
- mapk12a (127180572): mitogen-activated protein kinase 12 [K04441; EC 2.7.11.24]
- 127151836: RAC-alpha serine/threonine-protein kinase-like [K04456; EC 2.7.11.1]
- akt3b (127168081): RAC-gamma serine/threonine-protein kinase [K04456; EC 2.7.11.1]
- akt2l (127171830): v-akt murine thymoma viral oncogene homolog 2, like [K04456; EC 2.7.11.1]
- akt3a (127174741): RAC-gamma serine/threonine-protein kinase [K04456; EC 2.7.11.1]
- akt1 (127179883): RAC-alpha serine/threonine-protein kinase [K04456; EC 2.7.11.1]
- akt2 (127180526): RAC-beta serine/threonine-protein kinase [K04456; EC 2.7.11.1]
- chuk (127175327): inhibitor of nuclear factor kappa-B kinase subunit alpha [K04467; EC 2.7.11.10]
- nlk1 (127162656): nemo-like kinase, type 1 [K04468; EC 2.7.11.24]
- nlk2 (127176734): LOW QUALITY PROTEIN: serine/threonine-protein kinase NLK [K04468; EC 2.7.11.24]
- crebbpa (127153462): CREB-binding protein isoform X1 [K04498; EC 2.3.1.48]
- crebbpb (127159023): CREB binding protein b isoform X1 [K04498; EC 2.3.1.48]
- ep300b (127163514): LOW QUALITY PROTEIN: histone acetyltransferase p300 [K04498; EC 2.3.1.48]
- ep300a (127174523): histone acetyltransferase p300 isoform X1 [K04498; EC 2.3.1.48]
- smad4b (127165029): mothers against decapentaplegic homolog 4 [K04501]
- smad4a (127171745): mothers against decapentaplegic homolog 4a [K04501]
- smad10b (127178786): mothers against decapentaplegic homolog 4 [K04501]
- smad10a (127181773): mothers against decapentaplegic homolog 4 isoform X1 [K04501]
- ccnd1 (127168605): G1/S-specific cyclin-D1 [K04503]
- 127163542: insulin [K04526]
- ins (127164980): insulin [K04526]
- insb (127176089): preproinsulin b [K04526]
- insrb (127153917): insulin receptor b [K04527; EC 2.7.10.1]
- insra (127175297): insulin receptor a [K04527; EC 2.7.10.1]
- sod2 (127183450): superoxide dismutase, Fe-Mn family [K04564; EC 1.15.1.1]
- grm1b (127179873): metabotropic glutamate receptor 1b isoform X1 [K04603]
- grm1a (127182797): metabotropic glutamate receptor 1 isoform X1 [K04603]
- tgfbr1b (127155753): TGF-beta receptor type-1b [K04674; EC 2.7.11.30]
- tgfbr1a (127178174): TGF-beta receptor type-1a [K04674; EC 2.7.11.30]
- stat3 (127155558): signal transducer and activator of transcription 3 isoform X1 [K04692]
- tnfsf10 (127155372): tumor necrosis factor ligand superfamily member 10 [K04721]
- atm (127177153): serine-protein kinase ATM [K04728; EC 2.7.11.1]
- il7r (127152958): interleukin-7 receptor subunit alpha [K05072]
- igf1rb (127167905): LOW QUALITY PROTEIN: insulin-like growth factor 1b receptor [K05087; EC 2.7.10.1]
- igf1ra (127180463): insulin-like growth factor 1a receptor [K05087; EC 2.7.10.1]
- il6 (127182390): interleukin-6 [K05405]
- il10 (127173204): interleukin-10 [K05443]
- igf1 (127164105): insulin-like growth factor I isoform X1 [K05459]
- ccnb1 (127164692): G2/mitotic-specific cyclin-B1 [K05868]
- 127180416: G2/mitotic-specific cyclin-B1 isoform X1 [K05868]
- pdpk1b (127155812): 3-phosphoinositide dependent protein kinase 1b isoform X1 [K06276; EC 2.7.11.1]
- pdpk1a (127157032): 3-phosphoinositide-dependent protein kinase 1a isoform X1 [K06276; EC 2.7.11.1]
- cdkn2d (127167040): cyclin-dependent kinase 4 inhibitor D [K06623]
- cdkn1bb (127156930): cyclin-dependent kinase inhibitor 1Bb [K06624]
- cdkn1ba (127164397): cyclin-dependent kinase inhibitor 1Ba [K06624]
- cdkn1a (127153631): cyclin-dependent kinase inhibitor 1 [K06625]
- cdkn1d (127164043): cyclin-dependent kinase inhibitor 1D [K06625]
- plk1 (127169537): serine/threonine-protein kinase PLK1 [K06631; EC 2.7.11.21]
- mdm2 (127164122): E3 ubiquitin-protein ligase Mdm2 isoform X1 [K06643; EC 2.3.2.27]
- irs4a (127152685): insulin receptor substrate 2 [K07187]
- irs4b (127168883): insulin receptor substrate 2 [K07187]
- irs2b (127170612): insulin receptor substrate 2 [K07187]
- irs2a (127180721): insulin receptor substrate 2 [K07187]
- 127160655: solute carrier family 2, facilitated glucose transporter member 4-like [K07191]
- prkaa1 (127165465): 5'-AMP-activated protein kinase catalytic subunit alpha-1 [K07198; EC 2.7.11.31]
- prkaa2 (127183069): 5'-AMP-activated protein kinase catalytic subunit alpha-2 [K07198; EC 2.7.11.31]
- prkab1b (127169579): 5'-AMP-activated protein kinase, regulatory beta subunit [K07199]
- prkab1a (127172104): 5'-AMP-activated protein kinase, regulatory beta subunit [K07199]
- prkab2 (127183332): 5'-AMP-activated protein kinase, regulatory beta subunit [K07199]
- prkag2a (127155504): 5'-AMP-activated protein kinase, regulatory gamma subunit [K07200]
- prkag1 (127166593): 5'-AMP-activated protein kinase, regulatory gamma subunit [K07200]
- prkag3b (127170529): 5'-AMP-activated protein kinase, regulatory gamma subunit [K07200]
- prkag2b (127182742): 5'-AMP-activated protein kinase, regulatory gamma subunit [K07200]
- foxo1b (127172193): forkhead box protein O1-B [K07201]
- foxo1a (127177238): forkhead box protein O1-A isoform X1 [K07201]
- ikbkb (127169911): inhibitor of nuclear factor kappa-B kinase subunit beta [K07209; EC 2.7.11.10]
- stk11 (127173908): serine/threonine-protein kinase STK11 isoform X1 [K07298; EC 2.7.11.1]
- kras (127156990): GTPase KRas isoform X1 [K07827]
- zgc:55558 (127160738): GTPase KRas [K07827]
- nras (127169998): GTPase NRas [K07828]
- atg12 (127178942): ubiquitin-like protein ATG12 [K08336]
- gabarapl2 (127156421): gamma-aminobutyric acid receptor-associated protein-like 2 [K08341]
- gabarapa (127166015): GABA(A) receptor-associated protein a [K08341]
- gabarapb (127168720): GABA(A) receptor-associated protein b [K08341]
- zgc:92606 (127178140): gamma-aminobutyric acid receptor-associated protein-like 1 [K08341]
- araf (127165632): serine/threonine-protein kinase A-Raf [K08845; EC 2.7.11.1]
- plk2b (127169727): serine/threonine-protein kinase PLK2b isoform X1 [K08861; EC 2.7.11.21]
- plk2a (127172159): serine/threonine-protein kinase PLK2 [K08861; EC 2.7.11.21]
- plk3 (127178073): serine/threonine-protein kinase PLK3 [K08862; EC 2.7.11.21]
- plk4 (127179948): serine/threonine-protein kinase PLK4 isoform X1 [K08863; EC 2.7.11.21]
- csnk1e (127174424): casein kinase I [K08960; EC 2.7.11.1]
- foxg1b (127173312): forkhead box protein G1b [K09385]
- foxg1d (127175665): forkhead box protein G1 [K09385]
- foxg1a (127179693): forkhead box protein G1 [K09385]
- foxg1c (127180531): forkhead box protein G1c [K09385]
- foxo3a (127179830): forkhead box protein O3a [K09408]
- foxo3b (127182807): forkhead box protein O3B [K09408]
- ccng2 (127152043): cyclin G2 [K10146]
- ccnd2a (127156478): G1/S-specific cyclin-D2a [K10151]
- ccnd2b (127164391): G1/S-specific cyclin-D2b [K10151]
- fbxo25 (127154662): F-box protein 25/32 [K10305]
- fbxo32 (127178282): F-box protein 25/32 [K10305]
- rag1 (127156785): V(D)J recombination-activating protein 1 [K10628; EC 2.3.2.27]
- rag2 (127156788): recombination-activating protein 2 [K10988]
- sirt1 (127175514): NAD-dependent protein deacetylase sirtuin-1 [K11411; EC 2.3.1.286]
- setd7 (127176589): histone-lysine N-methyltransferase SETD7 [K11431; EC 2.1.1.364]
- prmt1 (127163592): type I protein arginine methyltransferase [K11434; EC 2.1.1.319]
- usp7 (127159913): ubiquitin carboxyl-terminal hydrolase 7 isoform X1 [K11838; EC 3.4.19.12]
- foxo4 (127176121): forkhead box protein O4 [K12358]
- sgk1 (127154517): serine/threonine-protein kinase Sgk1 isoform X1 [K13302; EC 2.7.11.1]
- sgk2b (127178243): serine/threonine-protein kinase Sgk2b [K13302; EC 2.7.11.1]
- si:ch211-195b13.1 (127181632): STKc_SGK domain-containing protein isoform X1 [K13302; EC 2.7.11.1]
- sgk2a (127154570): serine/threonine-protein kinase Sgk2 [K13303; EC 2.7.11.1]
- sgk3 (127155925): serine/threonine-protein kinase Sgk3 isoform X1 [K13304; EC 2.7.11.1]
- tgfb1b (127152294): transforming growth factor beta-1 proprotein [K13375]
- tgfb1a (127177456): transforming growth factor, beta 1a [K13375]
- tgfb5 (127176018): transforming growth factor beta-2 proprotein [K13376]
- tgfb2 (127178652): transforming growth factor beta-2 proprotein [K13376]
- tgfb3 (127179824): transforming growth factor beta-3 proprotein [K13377]
- homer2 (127157469): homer [K15010]
- homer1 (127162129): homer [K15010]
- homer1b (127165745): homer [K15010]
- homer3b (127172854): homer [K15010]
- 127181066: homer [K15010]
- zgc:73226 (127165380): BCL2/adenovirus E1B 19 kDa protein-interacting protein 3 [K15464]
- bnip3 (127173825): BCL2/adenovirus E1B 19 kDa protein-interacting protein 3 [K15464]
- bnip4 (127179240): BCL2 interacting protein 4 [K15464]
- bcl6ab (127155013): BCL6A transcription repressor b isoform X1 [K15618]
- bcl6aa (127166756): BCL6A transcription repressor a isoform X1 [K15618]
- irs1 (127177122): insulin receptor substrate 1 [K16172]
- rbl2 (127156553): retinoblastoma-like protein 2 [K16332]
- bcl2l11 (127175381): Bcl-2-like protein 11 [K16341]
- klf2a (127153842): Krueppel-like factor 2a [K17845]
- klf2b (127154459): Krueppel-like factor 2b [K17845]
- foxo6a (127177956): forkhead box protein O3 [K17847]
- agap2 (127154668): arf-GAP with GTPase, ANK repeat and PH domain-containing protein 2 isoform X1 [K17848]
- ccnb2 (127167664): G2/mitotic-specific cyclin-B2 [K21770]
- ccnb3 (127167763): G2/mitotic-specific cyclin-B3 isoform X1 [K21771]
- smad3a (127168307): mothers against decapentaplegic homolog 3a isoform X1 [K23605]
- smad3b (127180610): mothers against decapentaplegic homolog 3b isoform X1 [K23605]
